Biosynthesis of Siderophore Group Nonribosomal Peptides (SMP0643924)

Organism: Brachyspira pilosicoli B2904
Category: Metabolite Pathway / Metabolic
Propagated by homology from SMP0000783

Description
2,3-Dihydroxybenzoate is created from chorismate through isochorismate and 2,3-dihydroxy-2,3-dihydrobenzoate. The biosynthesis of 2,3-dihydroxybenzoate starts from chorismate being converted into isochorismate through isochorismate synthase entC. The N-terminal isochorismate lyase domain of EntB adds hydrogen to the pyruvate group of isochorismate to create 2,3-dihydro-2,3-dihydroxybenzoate. this latter compound to 2,3-dihydroxybenzoate is then converted by the catalyzation of EntA dehydrogenase. This compound then interacts with L-serine and ATP through the enterobactin synthase protein complex resulting in the production of enterobactin. Enterobactin is exported into the periplasmic space through the enterobactin exporter entS. Enterobactin is then exported into the environment through the outer membrane protein TolC. In the environment, enterobactin reacts with iron to produce ferric enterobactin. It is then imported into the periplasmic space through a ferric enterobactin outer membrane transport complex. Ferric enterobactin continues it's journey and enters the cytoplasm via a ferric enterobactin ABC transporter. Once inside the cytoplasm, ferric enterobactin spontaneously releases the iron ion from the enterobactin. Alternatively, it can react with water through an enterochelin esterase resulting in the release of 2,3-dihydroxybenzoylserine, Fe3+, and hydrogen ions.

Reactions among these elements
1. Water + isochorismate => Pyruvic acid + (2S,3S)-2,3-dihydroxy-2,3-dihydrobenzoate; catalysed by isochorismatase

Proteins
Outer membrane protein tolC; Biopolymer transport protein exbB; Transport protein; Oxidoreductase; Isochorismatase; Protein kinase; 3-oxoacyl-[acyl-carrier-protein] reductase

Genes in the diagram
exbD, mtlD1, thiH

Compounds and other labels in the diagram
(2,3-Dihydroxybenzoyl)adenylic acid; (2S,3S)-2,3-dihydroxy-2,3-dihydrobenzoate; 2,3-Dihydroxybenzoic acid; 2,3-Dihydroxybenzoylserine; Adenosine diphosphate; Adenosine monophosphate; Adenosine triphosphate; Amino acid; Antigen; Chorismate; enterobactin; Ferric enterobactin; Hydrogen Ion; isochorismate; L-Serine; NAD; NADH; Protein; Pyrophosphate; Pyruvic acid; Sodium; Thiamine; Water